RNA biosynthesis > RNA polymerase II-dependent transcription > transcription termination > helicase (SEN1)
Chenopodium quinoa, MapMan bin assignment (PLAZA 5.0)

Identifier: 15.3.6.1
Parent bin: RNA biosynthesis > RNA polymerase II-dependent transcription > transcription termination

Genes assigned to this bin (2):
- LOC110687947 (uncharacterized LOC110687947)
- LOC110726797 (helicase SEN1-like)
